Pathway: Folate biosynthesis - Candidatus Endolissoclinum faulkneri L2
KEGG pathway thal00790
Organism: Candidatus Endolissoclinum faulkneri L2 (Prokaryotes > Bacteria > Alphaproteobacteria > Endolissoclinum)
Genes are placed on KEGG's reference pathway by orthology. The organism may not use every step.
Class: Metabolism > Metabolism of cofactors and vitamins

[Tetrahydrofolate biosynthesis, GTP => THF (module M00126, partly present)]
1. GTP => Formamidopyrimidine nucleoside triphosphate. GTP + H2O <=> Formamidopyrimidine nucleoside triphosphate (R00428, EC 3.5.4.16). Catalysed by GTP cyclohydrolase IA: folE (A1OE_618).
2. Formamidopyrimidine nucleoside triphosphate => 2,5-Diaminopyrimidine nucleoside triphosphate. Formamidopyrimidine nucleoside triphosphate + H2O <=> 2,5-Diaminopyrimidine nucleoside triphosphate + Formate (R05046, EC 3.5.4.16). Catalysed by GTP cyclohydrolase IA: folE.
3. 2,5-Diaminopyrimidine nucleoside triphosphate <=> 2,5-Diamino-6-(5'-triphosphoryl-3',4'-trihydroxy-2'-oxopentyl)-amino-4-oxopyrimidine (R05048, EC 3.5.4.16). Catalysed by GTP cyclohydrolase IA: folE.
4. 2,5-Diamino-6-(5'-triphosphoryl-3',4'-trihydroxy-2'-oxopentyl)-amino-4-oxopyrimidine => 7,8-Dihydroneopterin 3'-triphosphate. 7,8-Dihydroneopterin 3'-triphosphate + H2O <=> 2,5-Diamino-6-(5'-triphosphoryl-3',4'-trihydroxy-2'-oxopentyl)-amino-4-oxopyrimidine (R04639, EC 3.5.4.16). Catalysed by GTP cyclohydrolase IA: folE.
5. 7,8-Dihydroneopterin 3'-triphosphate => Dihydroneopterin phosphate. Reaction R04638. No gene is listed for this step.
6. Dihydroneopterin phosphate => 7,8-Dihydroneopterin. Reaction R04621. No gene is listed for this step.
7. 7,8-Dihydroneopterin => 6-(Hydroxymethyl)-7,8-dihydropterin. 7,8-Dihydroneopterin <=> Glycolaldehyde + 6-(Hydroxymethyl)-7,8-dihydropterin (R03504, EC 4.1.2.25). Catalysed by 7,8-dihydroneopterin aldolase/epimerase/oxygenase: folB (A1OE_1305).
8. 6-(Hydroxymethyl)-7,8-dihydropterin => 6-Hydroxymethyl-7,8-dihydropterin diphosphate. ATP + 6-(Hydroxymethyl)-7,8-dihydropterin <=> AMP + 6-Hydroxymethyl-7,8-dihydropterin diphosphate (R03503, EC 2.7.6.3). Catalysed by 2-amino-4-hydroxy-6-hydroxymethyldihydropteridine diphosphokinase: folK (A1OE_1440).
9. From the product of step 7: 6-(Hydroxymethyl)-7,8-dihydropterin => Dihydropteroate. 6-(Hydroxymethyl)-7,8-dihydropterin + 4-Aminobenzoate <=> Dihydropteroate + H2O (R03066, EC 2.5.1.15). Catalysed by dihydropteroate synthase: folP (A1OE_519).
10. From the product of step 8: 6-Hydroxymethyl-7,8-dihydropterin diphosphate => Dihydropteroate. 6-Hydroxymethyl-7,8-dihydropterin diphosphate + 4-Aminobenzoate <=> Diphosphate + Dihydropteroate (R03067, EC 2.5.1.15). Catalysed by dihydropteroate synthase: folP.
11. Dihydropteroate => Dihydrofolate. ATP + Dihydropteroate + L-Glutamate <=> ADP + Orthophosphate + Dihydrofolate (R02237, EC 6.3.2.12, 6.3.2.17). Catalysed by dihydrofolate synthase / folylpolyglutamate synthase: folC (A1OE_572).
12. Dihydrofolate <=> Tetrahydrofolate. Tetrahydrofolate + NAD+ <=> Dihydrofolate + NADH + H+ (R00936, EC 1.5.1.3). Catalysed by dihydrofolate reductase: dhfrIII (A1OE_765). Alternatively: Tetrahydrofolate + NADP+ <=> Dihydrofolate + NADPH + H+ (R00939, EC 1.5.1.3). Catalysed by dihydrofolate reductase: dhfrIII.

[Further reactions]
  GTP => 2,5-Diamino-6-(5-phospho-D-ribosylamino)pyrimidin-4(3H)-one. GTP + 4 H2O <=> Formate + 2,5-Diamino-6-(5-phospho-D-ribosylamino)pyrimidin-4(3H)-one + 2 Orthophosphate (R00425, EC 3.5.4.25). Catalysed by GTP cyclohydrolase II: ribA (A1OE_542); 3,4-dihydroxy 2-butanone 4-phosphate synthase / GTP cyclohydrolase II: ribB (A1OE_844).
  7,8-Dihydroneopterin => 7,8-Dihydroxanthopterin. 7,8-Dihydroneopterin + Oxygen <=> 7,8-Dihydroxanthopterin + Formate + Glycolaldehyde (R11037, EC 1.13.11.81). Catalysed by 7,8-dihydroneopterin aldolase/epimerase/oxygenase: folB.
  7,8-Dihydroneopterin <=> 7,8-Dihydromonapterin (R11073, EC 5.1.99.8). Catalysed by 7,8-dihydroneopterin aldolase/epimerase/oxygenase: folB.
  Dihydrofolate <=> Folate. Dihydrofolate + NAD+ <=> Folate + NADH + H+ (R02235, EC 1.5.1.3). Catalysed by dihydrofolate reductase: dhfrIII.
  Folate => Tetrahydrofolate. Tetrahydrofolate + 2 NAD+ <=> Folate + 2 NADH + 2 H+ (R00937, EC 1.5.1.3). Catalysed by dihydrofolate reductase: dhfrIII.
  Tetrahydrofolate <=> THF-L-glutamate. ATP + Tetrahydrofolate + L-Glutamate <=> ADP + Orthophosphate + THF-L-glutamate (R00942, EC 6.3.2.17). Catalysed by dihydrofolate synthase / folylpolyglutamate synthase: folC.
  Folate => Tetrahydrofolate. Tetrahydrofolate + 2 NADP+ <=> Folate + 2 NADPH + 2 H+ (R00940, EC 1.5.1.3). Catalysed by dihydrofolate reductase: dhfrIII.
  Dihydrofolate <=> Folate. Dihydrofolate + NADP+ <=> Folate + NADPH + H+ (R02236, EC 1.5.1.3). Catalysed by dihydrofolate reductase: dhfrIII.
  4a-Hydroxytetrahydrobiopterin => Dihydrobiopterin. 4a-Hydroxytetrahydrobiopterin <=> Dihydrobiopterin + H2O (R04734, EC 4.2.1.96). Catalysed by 4a-hydroxytetrahydrobiopterin dehydratase: pcbd2 (A1OE_1078).
  7,8-Dihydrobiopterin => Tetrahydrobiopterin. Tetrahydrobiopterin + NADP+ <=> 7,8-Dihydrobiopterin + NADPH + H+ (R11765, EC 1.5.1.3). Catalysed by dihydrofolate reductase: dhfrIII.
  THF-polyglutamate <=> THF-polyglutamate. ATP + THF-polyglutamate(n) + L-Glutamate <=> ADP + Orthophosphate + THF-polyglutamate(n+1) (R04241, EC 6.3.2.17). Catalysed by dihydrofolate synthase / folylpolyglutamate synthase: folC.
